# RNA biosynthesis > RNA polymerase III-dependent transcription > TFIIIf transcription factor heterodimer > large subunit

Organism: Triticum aestivum
Source: MapMan bin assignment (PLAZA 5.0)

Genes assigned to this bin (9):
LOC123091067, LOC123062906, LOC123191762, LOC123096081, LOC123113539, LOC123180569, LOC123071772, TraesCS3D03G0877000, LOC123091069

Identifier: 15.4.6.2
Parent bin: RNA biosynthesis > RNA polymerase III-dependent transcription > TFIIIf transcription factor heterodimer
